# Aminobenzoate degradation - Prodigiosinella confusarubida ATCC 39006
KEGG pathway serq00627
Organism: Prodigiosinella confusarubida ATCC 39006 (Prokaryotes > Bacteria > Enterobacteria > Prodigiosinella)
Projected from a reference pathway through KEGG orthologs, so not all of it need apply to this organism.
Class: Metabolism > Xenobiotics biodegradation and metabolism

[Reactions]
  Benzoyl phosphate => Benzoate. Benzoyl phosphate + H2O <=> Benzoate + Orthophosphate (R01421, EC 3.6.1.7). Catalysed by acylphosphatase: CWC46_09535.
  (S)-4-Hydroxymandelate => 4-Hydroxyphenylglyoxylate. (S)-4-Hydroxymandelate + Acceptor <=> 4-Hydroxyphenylglyoxylate + Reduced acceptor (R04160, EC 1.1.99.31). Catalysed by (S)-mandelate dehydrogenase: CWC46_08170.
  (S)-Mandelate => alpha-Oxo-benzeneacetic acid. (S)-Mandelate + FMN <=> alpha-Oxo-benzeneacetic acid + Reduced FMN (R07664, EC 1.1.99.31). Catalysed by (S)-mandelate dehydrogenase: CWC46_08170.
  Phenol => Catechol. Phenol + Oxygen + NADPH + H+ <=> Catechol + NADP+ + H2O (R00815, EC 1.14.13.7). Catalysed by phenol 2-monooxygenase (NADPH): CWC46_20425.
  Phenol => 4-Hydroxybenzoate. 4-Hydroxybenzoate <=> Phenol + CO2 (R01238, EC 4.1.1.61). Catalysed by vanillate/4-hydroxybenzoate decarboxylase subunit C: CWC46_20470; flavin prenyltransferase: CWC46_10335, CWC46_20475; vanillate/4-hydroxybenzoate decarboxylase subunit D: CWC46_20465.
  Benzamide => Benzoate. Benzamide + H2O <=> Benzoate + Ammonia (R05590, EC 3.5.1.4). Catalysed by amidase: CWC46_01185, CWC46_07060.
  3-Hydroxy-5-oxohexanoate => 3-Hydroxy-5-oxohexanoyl-CoA. 3-Hydroxy-5-oxohexanoate + Acetyl-CoA <=> 3-Hydroxy-5-oxohexanoyl-CoA + Acetate (R07832, EC 2.8.3.8). Catalysed by acetate CoA/acetoacetate CoA-transferase alpha subunit: CWC46_18495; acetate CoA/acetoacetate CoA-transferase beta subunit: CWC46_18500; acetate CoA-transferase: CWC46_11065.
  Gallate => (1E)-4-Oxobut-1-ene-1,2,4-tricarboxylate. Gallate + Oxygen <=> (1E)-4-Oxobut-1-ene-1,2,4-tricarboxylate (R09565, EC 1.13.11.57). Catalysed by gallate dioxygenase: CWC46_20430.
